Transport in Amycolatopsis japonica MG417 CF17
Subsystem of EMBL GEMs Amycolatopsis japonica MG417 CF17, a genome-scale metabolic model of Amycolatopsis japonica MG417 CF17. It holds 90 reactions and 97 genes.
The model file names no subsystems; reactions are grouped by the subsystem or pathway that their identifiers have in BiGG, VMH, KEGG or MetaCyc, so a group may be only a fragment of its pathway.

1. 2  hydroxymethyl phenol transport inout via proton symport (2HXMPt6)
   H+ [extracellular space] + 2 Hydroxymethyl phenol [extracellular space] <=> H+ [cytosol] + 2 Hydroxymethyl phenol [cytosol]

2. 2 Phosphoglycolate transport inout via proton symport (2PGLYCt6)
   H+ [extracellular space] + 2-Phosphoglycolate [extracellular space] <=> 2-Phosphoglycolate [cytosol] + H+ [cytosol]

3. L arabinitol transport via passive diffusion (ABTt_1)
   L Arabinitol [extracellular space] <=> L Arabinitol [cytosol]

4. N-Acetyl-D-glucosamine transport via PEP:Pyr PTS (ACGApts)
   Phosphoenolpyruvate [cytosol] + N-Acetyl-D-glucosamine [extracellular space] => N-Acetyl-D-glucosamine 6-phosphate [cytosol] + Pyruvate [cytosol]
   Genes: WP_038515619.1

5. ACYSBMNt
   Acetyl-cystine-bimane [cytosol] <=> Acetyl-cystine-bimane [extracellular space]

6. Adenosine transport in via proton symport (ADNt2)
   Adenosine [extracellular space] + H+ [extracellular space] => Adenosine [cytosol] + H+ [cytosol]
   Genes: AJAP_RS25450

7. L-arabinose transport via ABC system (ARBabc), EC 3.6.3.17
   ATP [cytosol] + H2O [cytosol] + L-Arabinose [extracellular space] => ADP [cytosol] + L-Arabinose [cytosol] + H+ [cytosol] + Phosphate [cytosol]
   Genes: AJAP_RS17395 or (AJAP_RS09125 and AJAP_RS30970 and AJAP_RS30975)

8. L-arabinose transport via proton symport (ARBt2r)
   L-Arabinose [extracellular space] + H+ [extracellular space] <=> L-Arabinose [cytosol] + H+ [cytosol]
   Genes: AJAP_RS15595

9. Arbutin transport via PEPPyr PTS (ARBTpts)
   Phosphoenolpyruvate [cytosol] + Arbutin [extracellular space] => Arbutin 6-phosphate [cytosol] + Pyruvate [cytosol]

10. L asparagine reversible transport via proton symport (ASNt2r)
   L-Asparagine [extracellular space] + H+ [extracellular space] <=> L-Asparagine [cytosol] + H+ [cytosol]
   Genes: AJAP_RS10435

11. Beta Alanine transport in via proton symport (BALAt2r)
   Beta-Alanine [extracellular space] + H+ [extracellular space] => Beta-Alanine [cytosol] + H+ [cytosol]
   Genes: AJAP_RS27270 or WP_083649781.1

12. BMNt
   Bimane [cytosol] <=> Bimane [extracellular space]

13. Butanesulfonate transport via ABC system (BUTSabc)
   ATP [cytosol] + H2O [cytosol] + Butanesulfonate [extracellular space] => ADP [cytosol] + H+ [cytosol] + Phosphate [cytosol] + Butanesulfonate [cytosol]

14. Calcium transport inout via proton antiporter (CAt4)
   Calcium [cytosol] + H+ [extracellular space] <=> H+ [cytosol] + Calcium [extracellular space]
   Genes: AJAP_RS18370

15. Cadmium transport out via ABC system (CD2abc1), EC 3.6.3.46
   ATP [cytosol] + Cadmium [cytosol] + H2O [cytosol] => ADP [cytosol] + H+ [cytosol] + Phosphate [cytosol] + Cadmium [extracellular space]
   Genes: AJAP_RS07060

16. Choline transport via ABC system (CHLabc)
   ATP [cytosol] + H2O [cytosol] + Choline [extracellular space] => ADP [cytosol] + Choline [cytosol] + H+ [cytosol] + Phosphate [cytosol]
   Genes: AJAP_RS05215 and AJAP_RS05220 and AJAP_RS05225 and AJAP_RS05230

17. Chloride transport via proton antiport (2:1) (periplasm) (CLt3r_2)
   H+ [cytosol] + 2 Chloride [extracellular space] <=> 2 Chloride [cytosol] + H+ [extracellular space]

18. Cobalt (Co+2) transport via diffusion (extracellular to cytoplasm) (COBALTt5)
   Co2+ [cytosol] <=> Co2+ [extracellular space]
   Genes: corA

19. L-carnitine transport via ABC system (CRNabc)
   ATP [cytosol] + H2O [cytosol] + L-Carnitine [extracellular space] => ADP [cytosol] + L-Carnitine [cytosol] + H+ [cytosol] + Phosphate [cytosol]
   Genes: AJAP_RS05215 and AJAP_RS05220 and AJAP_RS05225 and AJAP_RS05230

20. Cytosine transport in via proton symport (CSNt2)
   Cytosine [extracellular space] + H+ [extracellular space] => Cytosine [cytosol] + H+ [cytosol]
   Genes: AJAP_RS25450 or AJAP_RS38560

21. Ethanesulfonate transport via ABC system (ETHSabc)
   ATP [cytosol] + H2O [cytosol] + Ethanesulfonate [extracellular space] => ADP [cytosol] + H+ [cytosol] + Phosphate [cytosol] + Ethanesulfonate [cytosol]

22. Iron (II) transport via ABC system (FE2abc)
   ATP [cytosol] + H2O [cytosol] + Fe2+ [extracellular space] => ADP [cytosol] + Fe2+ [cytosol] + H+ [cytosol] + Phosphate [cytosol]
   Genes: AJAP_RS14850 and AJAP_RS14855

23. Iron (III) transport via ABC system (FE3abc), EC 3.6.3.30
   ATP [cytosol] + H2O [cytosol] + Fe3+ [extracellular space] => ADP [cytosol] + Fe3+ [cytosol] + H+ [cytosol] + Phosphate [cytosol]
   Genes: AJAP_RS14850 and AJAP_RS14855

24. Ferric iron uptake, plasma membrane (FE3t)
   Fe3+ [extracellular space] => Fe3+ [cytosol]
   Genes: efeU and efeB and efeO

25. Iron  III  dicitrate transport via ABC system (FEDCabc)
   ATP [cytosol] + H2O [cytosol] + 2 Citrate [extracellular space] + Fe3+ [extracellular space] => ADP [cytosol] + 2 Citrate [cytosol] + Fe3+ [cytosol] + H+ [cytosol] + Phosphate [cytosol]
   Genes: AJAP_RS35355 and WP_038524477.1 and WP_084098774.1

26. Fumarate reversible transport via symport (FUMt2r)
   Fumarate [extracellular space] + H+ [extracellular space] <=> Fumarate [cytosol] + H+ [cytosol]
   Genes: WP_083650160.1

27. D-galactonate transport via proton symport, reversible (GALCTNt2r)
   D-Galactonate [extracellular space] + H+ [extracellular space] <=> D-Galactonate [cytosol] + H+ [cytosol]
   Genes: AJAP_RS27385 or WP_038522931.1

28. D galactose transport in via proton symport (GALt2)
   D-Galactose [extracellular space] + H+ [extracellular space] => D-Galactose [cytosol] + H+ [cytosol]
   Genes: AJAP_RS15595 or WP_073843922.1

29. D-glucose transport via ABC system (GLCabc), EC 3.6.3.17
   ATP [cytosol] + H2O [cytosol] + D-Glucose [extracellular space] => ADP [cytosol] + D-Glucose [cytosol] + H+ [cytosol] + Phosphate [cytosol]
   Genes: AJAP_RS33770 and AJAP_RS33775 and AJAP_RS33780

30. D-gluconate transport via proton symport, reversible (GLCNt2r)
   D-Gluconate [extracellular space] + H+ [extracellular space] <=> D-Gluconate [cytosol] + H+ [cytosol]
   Genes: AJAP_RS13935

31. L-glutamine transport via ABC system (GLNabc), EC 3.6.3.21
   ATP [cytosol] + H2O [cytosol] + L-Glutamine [extracellular space] => ADP [cytosol] + L-Glutamine [cytosol] + H+ [cytosol] + Phosphate [cytosol]
   Genes: (ehuD and AJAP_RS31030 and AJAP_RS31040) or (WP_005164703.1 and AJAP_RS26785 and AJAP_RS31035 and AJAP_RS37235)

32. L-glutamate transport via ABC system (GLUabc), EC 3.6.3.21
   ATP [cytosol] + H2O [cytosol] + L-Glutamate [extracellular space] => ADP [cytosol] + L-Glutamate [cytosol] + H+ [cytosol] + Phosphate [cytosol]
   Genes: AJAP_RS40155 and AJAP_RS40880

33. L glutamate transport via proton symport  reversible (GLUt2r)
   L-Glutamate [extracellular space] + H+ [extracellular space] <=> L-Glutamate [cytosol] + H+ [cytosol]
   Genes: AJAP_RS34435

34. Glucan transport via ATP transporter (GLUCAN2abc)
   ATP [cytosol] + H2O [cytosol] + Beta-1,3/1,4-glucan (Barley, n=6, Glc beta1->3,4 Glc) [extracellular space] => ADP [cytosol] + H+ [cytosol] + Phosphate [cytosol] + Beta-1,3/1,4-glucan (Barley, n=6, Glc beta1->3,4 Glc) [cytosol]

35. Glucan transport via ATP transporter (GLUCANabc)
   ATP [cytosol] + H2O [cytosol] + Beta-1,3/1,4-glucan (Barley, n=4, Glc beta1->3,4 Glc) [extracellular space] => ADP [cytosol] + H+ [cytosol] + Phosphate [cytosol] + Beta-1,3/1,4-glucan (Barley, n=4, Glc beta1->3,4 Glc) [cytosol]

36. Na+/glutamate symport (GLUt4)
   L-Glutamate [extracellular space] + Sodium [extracellular space] => L-Glutamate [cytosol] + Sodium [cytosol]
   Genes: AJAP_RS34435

37. Glycine betaine transport via ABC system (GLYBabc)
   ATP [cytosol] + H2O [cytosol] + Glycine betaine [extracellular space] => ADP [cytosol] + Glycine betaine [cytosol] + H+ [cytosol] + Phosphate [cytosol]
   Genes: AJAP_RS05215 and AJAP_RS05220 and AJAP_RS05225 and AJAP_RS05230

38. Glycine betaine transport via proton symport, reversible (GLYBt2r)
   Glycine betaine [extracellular space] + H+ [extracellular space] <=> Glycine betaine [cytosol] + H+ [cytosol]
   Genes: WP_051972866.1

39. Sn-Glycerol 3-phosphate transport via ABC system (GLYC3Pabc), EC 3.6.3.20
   ATP [cytosol] + H2O [cytosol] + Glycerol 3-phosphate [extracellular space] => ADP [cytosol] + Glycerol 3-phosphate [cytosol] + H+ [cytosol] + Phosphate [cytosol]
   Genes: (AJAP_RS17075 and AJAP_RS21355 and AJAP_RS21360) or (WP_037339877.1 and AJAP_RS17075 and AJAP_RS32435 and AJAP_RS35520)

40. Glycogen transport in (GLYCOGENt)
   Glycogen [extracellular space] => Glycogen [cytosol]

41. Glycerol transport via uniport (facilitated diffusion) (GLYCt1)
   Glycerol [extracellular space] => Glycerol [cytosol]
   Genes: WP_073847621.1

42. Hexanesulfonate transport via ABC system (HEXSabc)
   ATP [cytosol] + H2O [cytosol] + Hexanesulfonate [extracellular space] => ADP [cytosol] + H+ [cytosol] + Phosphate [cytosol] + Hexanesulfonate [cytosol]

43. Mercury transport (HGt)
   Hg2+ [extracellular space] <=> Hg2+ [cytosol]
   Genes: AJAP_RS37825

44. Ydroxyphenylacetate transport in via proton symporter (HPACt2r)
   H+ [extracellular space] + 4-Hydroxyphenylacetate [extracellular space] <=> H+ [cytosol] + 4-Hydroxyphenylacetate [cytosol]
   Genes: AJAP_RS21765

45. Hydroquinone transport inout via proton symport (HQNt6)
   H+ [extracellular space] + Hydroquinone [extracellular space] <=> H+ [cytosol] + Hydroquinone [cytosol]

46. Inosine transport in via proton symport (INSt2)
   H+ [extracellular space] + Inosine [extracellular space] => H+ [cytosol] + Inosine [cytosol]
   Genes: AJAP_RS25450

47. Inositol transport in via proton symport (INSTt2)
   H+ [extracellular space] + Myo-Inositol [extracellular space] <=> H+ [cytosol] + Myo-Inositol [cytosol]
   Genes: WP_051972549.1

48. Isethionate transport via ABC system (ISTNTabc)
   ATP [cytosol] + H2O [cytosol] + Isethionate [extracellular space] => ADP [cytosol] + H+ [cytosol] + Phosphate [cytosol] + Isethionate [cytosol]

49. L LACt3 (L_LACt3)
   L-Lactate [cytosol] + H+ [extracellular space] => H+ [cytosol] + L-Lactate [extracellular space]
   Genes: AJAP_RS06820

50. Laminoribiose transport via ABC-transporter (LMN2abc)
   ATP [cytosol] + H2O [cytosol] + Laminaribiose [extracellular space] => ADP [cytosol] + H+ [cytosol] + Phosphate [cytosol] + Laminaribiose [cytosol]

51. L lysine transport out via proton antiport reversible (LYSt3r)
   L-Lysine [cytosol] + H+ [extracellular space] => H+ [cytosol] + L-Lysine [extracellular space]
   Genes: AJAP_RS11665

52. D malate transport in via proton symport (MAL_Dt2)
   H+ [extracellular space] + D-Malate [extracellular space] => H+ [cytosol] + D-Malate [cytosol]

53. L malate reversible transport via proton symport (MALt2r)
   H+ [extracellular space] + L-Malate [extracellular space] <=> H+ [cytosol] + L-Malate [cytosol]
   Genes: WP_083650160.1

54. Maltose transport via ABC system (MALTabc), EC 3.6.3.19
   ATP [cytosol] + H2O [cytosol] + Maltose [extracellular space] => ADP [cytosol] + H+ [cytosol] + Maltose [cytosol] + Phosphate [cytosol]
   Genes: AJAP_RS33770 and AJAP_RS33775 and AJAP_RS33780

55. MALTHPabc
   ATP [cytosol] + H2O [cytosol] + Maltoheptaose [extracellular space] => ADP [cytosol] + H+ [cytosol] + Maltoheptaose [cytosol] + Phosphate [cytosol]
   Genes: AJAP_RS33770 and AJAP_RS33775 and AJAP_RS33780

56. Magnesium transport in/out via permease (no H+) (MGt5)
   Magnesium [extracellular space] => Magnesium [cytosol]
   Genes: corA or AJAP_RS33825

57. Manganese transport in via proton symport (MNt2)
   H+ [extracellular space] + Mn2+ [extracellular space] => H+ [cytosol] + Mn2+ [cytosol]
   Genes: AJAP_RS36715

58. Sodium proton antiporter (H:NA is 2) (NAt3_2)
   Sodium [cytosol] + 2 H+ [extracellular space] => 2 H+ [cytosol] + Sodium [extracellular space]
   Genes: nhaA

59. O-antigen unit (O5) translocase (OAO5t3pp)
   H+ [periplasm] + Undecaprenyl diphosphate galactose-rhamnose-mannose-abequose-acetyl [cytosol] => H+ [cytosol] + Undecaprenyl diphosphate galactose-rhamnose-mannose-abequose-acetyl [periplasm]

60. O-antigen unit (O5) translocase (OAO5t3ex)
   Undecaprenyl diphosphate galactose-rhamnose-mannose-abequose-acetyl [periplasm] => Undecaprenyl diphosphate galactose-rhamnose-mannose-abequose-acetyl [extracellular space]

61. Pdima translocase (PDIMAT)
   Phthiocerol dimycocerosate A (Mtb) [cytosol] => Phthiocerol dimycocerosate A (Mtb) [extracellular space]
   Genes: AJAP_RS33055

62. Phosphate transport via ABC system (PIabc), EC 3.6.3.27
   ATP [cytosol] + H2O [cytosol] + Phosphate [extracellular space] => ADP [cytosol] + H+ [cytosol] + 2 Phosphate [cytosol]
   Genes: pstB

63. L-proline transport via ABC system (PROabc)
   ATP [cytosol] + H2O [cytosol] + L-Proline [extracellular space] => ADP [cytosol] + H+ [cytosol] + Phosphate [cytosol] + L-Proline [cytosol]
   Genes: AJAP_RS05215 and AJAP_RS05220 and AJAP_RS05225 and AJAP_RS05230

64. Putrescine transport via ABC system (PTRCabc), EC 3.6.3.31
   ATP [cytosol] + H2O [cytosol] + Putrescine [extracellular space] => ADP [cytosol] + H+ [cytosol] + Phosphate [cytosol] + Putrescine [cytosol]
   Genes: AJAP_RS33125 and AJAP_RS33130 and AJAP_RS33135 and AJAP_RS33140

65. Agmatine/putrescine antiporter (periplasm) (AGMPTRCtpp)
   Putrescine [cytosol] + Agmatine [periplasm] <=> Agmatine [cytosol] + Putrescine [periplasm]

66. D-ribose transport via ABC system (RIBabc), EC 3.6.3.17
   ATP [cytosol] + H2O [cytosol] + D-Ribose [extracellular space] => ADP [cytosol] + H+ [cytosol] + Phosphate [cytosol] + D-Ribose [cytosol]
   Genes: (AJAP_RS33770 and AJAP_RS33775 and AJAP_RS33780) or (AJAP_RS17105 and AJAP_RS17110 and yjfF and AJAP_RS17100)

67. SKMt2
   H+ [extracellular space] + Shikimate [extracellular space] <=> H+ [cytosol] + Shikimate [cytosol]
   Genes: AJAP_RS24090

68. Sulfate transport in via proton symport (SO4t2)
   H+ [extracellular space] + Sulfate [extracellular space] => H+ [cytosol] + Sulfate [cytosol]
   Genes: AJAP_RS09045 or AJAP_RS22880

69. Spermidine transport via ABC system (SPMDabc), EC 3.6.3.31
   ATP [cytosol] + H2O [cytosol] + Spermidine [extracellular space] => ADP [cytosol] + H+ [cytosol] + Phosphate [cytosol] + Spermidine [cytosol]
   Genes: AJAP_RS33125 and AJAP_RS33130 and AJAP_RS33135 and AJAP_RS33140

70. Sulfur diffusion (St)
   Sulfur [extracellular space] <=> Sulfur [cytosol]
   Genes: none (spontaneous)

71. Sulfoacetate transport via ABC system (SULAabc)
   ATP [cytosol] + H2O [cytosol] + Sulfoacetate [extracellular space] => ADP [cytosol] + H+ [cytosol] + Phosphate [cytosol] + Sulfoacetate [cytosol]

72. Tartrate/succinate antiporter (TARTRt7)
   Succinate [cytosol] + L-tartrate [extracellular space] <=> L-tartrate [cytosol] + Succinate [extracellular space]
   Genes: AJAP_RS21765

73. Taurine transport via ABC system (TAURabc), EC 3.6.3.36
   ATP [cytosol] + H2O [cytosol] + Taurine [extracellular space] => ADP [cytosol] + H+ [cytosol] + Phosphate [cytosol] + Taurine [cytosol]
   Genes: AJAP_RS02400 and AJAP_RS02860 and AJAP_RS02855

74. L threonine reversible transport via proton symport (THRt2r)
   H+ [extracellular space] + L-Threonine [extracellular space] <=> H+ [cytosol] + L-Threonine [cytosol]
   Genes: AJAP_RS38285

75. Trehalose  transport via ABC system (TREabc)
   ATP [cytosol] + H2O [cytosol] + Trehalose [extracellular space] => ADP [cytosol] + H+ [cytosol] + Phosphate [cytosol] + Trehalose [cytosol]
   Genes: AJAP_RS33770 and AJAP_RS33775 and AJAP_RS33780

76. Uracil transport in via proton symport (URAt2)
   H+ [extracellular space] + Uracil [extracellular space] => H+ [cytosol] + Uracil [cytosol]
   Genes: AJAP_RS14160 or AJAP_RS28790

77. Urate permease (URATEt_1)
   H+ [extracellular space] + Urate [extracellular space] <=> H+ [cytosol] + Urate [cytosol]
   Genes: AJAP_RS37110

78. Xanthine transport in via proton symport (XANt2)
   H+ [extracellular space] + Xanthine [extracellular space] => H+ [cytosol] + Xanthine [cytosol]
   Genes: AJAP_RS37110

79. Xylotriose ABC transport (XYL3abc)
   ATP [cytosol] + H2O [cytosol] + Xylotriose [extracellular space] => ADP [cytosol] + H+ [cytosol] + Phosphate [cytosol] + Xylotriose [cytosol]

80. D-xylose transport via ABC system (XYLabc)
   ATP [cytosol] + H2O [cytosol] + D-Xylose [extracellular space] => ADP [cytosol] + H+ [cytosol] + Phosphate [cytosol] + D-Xylose [cytosol]
   Genes: (AJAP_RS09365 and AJAP_RS30945 and AJAP_RS32165) or (mmsB and AJAP_RS25675 and WP_038523263.1) or (AJAP_RS33770 and AJAP_RS33775 and AJAP_RS33780)

81. Xylobiose ABC transport (XYLBabc)
   ATP [cytosol] + H2O [cytosol] + Xylobiose [extracellular space] => ADP [cytosol] + H+ [cytosol] + Phosphate [cytosol] + Xylobiose [cytosol]

82. D-xylose transport in via proton symport (XYLt2)
   H+ [extracellular space] + D-Xylose [extracellular space] => H+ [cytosol] + D-Xylose [cytosol]
   Genes: AJAP_RS15595 or WP_038523663.1

83. Cadminum transport out via antiport (CD2t4)
   Cadmium [cytosol] + H+ [extracellular space] + Potassium [extracellular space] => H+ [cytosol] + Potassium [cytosol] + Cadmium [extracellular space]
   Genes: AJAP_RS05955

84. NAKtr
   Potassium [cytosol] + Sodium [extracellular space] => Sodium [cytosol] + Potassium [extracellular space]
   Genes: AJAP_RS14240

85. Potassium ABC transporter (Kabc), EC 3.6.3.12
   ATP [cytosol] + H2O [cytosol] + Potassium [extracellular space] => ADP [cytosol] + H+ [cytosol] + Potassium [cytosol] + Phosphate [cytosol]
   Genes: kdpA and kdpB and AJAP_RS09440

86. Potassium transport via uniport (facilitated diffusion) (Kt1)
   Potassium [extracellular space] => Potassium [cytosol]
   Genes: AJAP_RS33490

87. Zinc transport out via antiport (ZN2t4)
   Zinc [cytosol] + H+ [extracellular space] + Potassium [extracellular space] => H+ [cytosol] + Potassium [cytosol] + Zinc [extracellular space]
   Genes: AJAP_RS05955

88. Citrate transport in via Zn complex (CITt15)
   Citrate [extracellular space] + H+ [extracellular space] + Zinc [extracellular space] => Citrate [cytosol] + H+ [cytosol] + Zinc [cytosol]

89. Copper transport via ABC system (Cuabc), EC 3.6.3.4
   ATP [cytosol] + H2O [cytosol] + Cu2+ [extracellular space] => ADP [cytosol] + Cu2+ [cytosol] + H+ [cytosol] + Phosphate [cytosol]
   Genes: WP_051972856.1

90. Copper export via ATPase (Cut1), EC 3.6.3.4
   ATP [cytosol] + Cu2+ [cytosol] + H2O [cytosol] => ADP [cytosol] + H+ [cytosol] + Phosphate [cytosol] + Cu2+ [extracellular space]
   Genes: AJAP_RS31325 or WP_051972856.1 or AJAP_RS03530 or WP_084098759.1